Sphingolipid metabolism - Corynebacterium mustelae
KEGG pathway cmv00600
Organism: Corynebacterium mustelae (Prokaryotes > Bacteria > Actinomycetota > Corynebacterium)
Genes are placed on KEGG's reference pathway by orthology. The organism may not use every step.
Class: Metabolism > Lipid metabolism

Reactions
  GM4 => Galactosylceramide. Galactosylceramide + N-Acetylneuraminate <=> GM4 + H2O (R04018, EC 3.2.1.18). Catalysed by sialidase-1: CMUST_04910, CMUST_11800.
  GM3 => Lactosylceramide. Lactosylceramide + N-Acetylneuraminate <=> GM3 + H2O (R03491, EC 3.2.1.18). Catalysed by sialidase-1: CMUST_04910, CMUST_11800.
